Dimethylallyl diphosphate biosynthesis in Marine Group I thaumarchaeote SCGC RSA3

Class: Isoprenoid biosynthesis. Proteins placed by automatic annotation (unreviewed entries).

Other members. Genes: idi (SCCGRSA3_00592, A0A087RZX3)
